MapMan bin: Cellular respiration > oxidative phosphorylation > NADH dehydrogenase complex > non-core modules > beta subcomplex > component NDUFB2
Species: Setaria italica
Database: MapMan bin assignment (PLAZA 5.0)
Identifier: 2.4.1.4.2.2
Parent bin: Cellular respiration > oxidative phosphorylation > NADH dehydrogenase complex > non-core modules > beta subcomplex

Genes assigned to this bin (1):
- Seita.4G284900
